Organism: Heyndrickxia sporothermodurans. Proteins placed by automatic annotation (unreviewed entries).

Sub-pathway: L-glutamate from L-proline
Step 1 of 2: proline dehydrogenase (EC 1.5.5.2). Genes: B4102_3839 (A0A150KKX6)
  L-proline + a quinone = (S)-1-pyrroline-5-carboxylate + a quinol + H(+) [RHEA:23784]
Step 2 of 2: L-glutamate gamma-semialdehyde dehydrogenase (EC 1.2.1.88). Genes: rocA (B4102_1839, A0A150KMY1)
  L-glutamate 5-semialdehyde + NAD(+) + H2O = L-glutamate + NADH + 2 H(+) [RHEA:30235]

Pathway: L-proline degradation into L-glutamate (amino-acid degradation) in Heyndrickxia sporothermodurans.
